S-adenosyl-L-methionine biosynthesis in Mucilaginibacter oryzae

Class: Amino-acid biosynthesis. Proteins placed by automatic annotation (unreviewed entries).

Sub-pathway: S-adenosyl-L-methionine from L-methionine
Step 1 of 1: methionine adenosyltransferase (EC 2.5.1.6). Genes: metK (LX99_00870, A0A316HGV2)
  L-methionine + ATP + H2O = S-adenosyl-L-methionine + phosphate + diphosphate [RHEA:21080]
